# External stimuli response > symbiont > symbiosis signalling pathway > CCaMK-IPD3 kinase complex > component CCaMK

Organism: Oryza sativa Kitaake
Source: MapMan bin assignment (PLAZA 5.0)

Genes assigned to this bin (1):
- OsKitaake05g215200

Identifier: 26.10.1.5.1
Parent bin: External stimuli response > symbiont > symbiosis signalling pathway > CCaMK-IPD3 kinase complex
